Galactose metabolism in Manihot esculenta

Class: Carbohydrate metabolism. Proteins placed by automatic annotation (unreviewed entries).

Member: UDP-glucose 4-epimerase (EC 5.1.3.2). Genes: MANES_02G009300v8 (A0A2C9W9S1), MANES_01G047800v8 (A0A2C9WIA1), MANES_01G065100v8 (A0A2C9WIG1)
  UDP-alpha-D-glucose = UDP-alpha-D-galactose [RHEA:22168]
